Coenzyme F0 biosynthesis in Rubidibacter lacunae KORDI 51-2

Class: Cofactor biosynthesis. Proteins placed by automatic annotation (unreviewed entries).

Member: 5-amino-6-(D-ribitylamino)uracil--L-tyrosine 4-hydroxyphenyl transferase (EC 2.5.1.147). Genes: cofH (KR51_00022330, U5DNA1)
  5-amino-6-(D-ribitylamino)uracil + L-tyrosine + S-adenosyl-L-methionine = 5-amino-5-(4-hydroxybenzyl)-6-(D-ribitylimino)-5,6-dihydrouracil + 2-iminoacetate + 5'-deoxyadenosine + L-methionine + H(+) [RHEA:55200]
Member: 7,8-didemethyl-8-hydroxy-5-deazariboflavin synthase (EC 4.3.1.32). Genes: cofG (KR51_00009770, U5DP00)
  5-amino-5-(4-hydroxybenzyl)-6-(D-ribitylimino)-5,6-dihydrouracil + S-adenosyl-L-methionine = 7,8-didemethyl-8-hydroxy-5-deazariboflavin + 5'-deoxyadenosine + L-methionine + NH4(+) + H(+) [RHEA:55204]
